Pyrimidine biosynthesis in Petrimonas mucosa ING2-E5A

Genome GCF_900095795.1 (Bacteroidota); 9 of 10 orthologous groups present.

- PyrB, Asparta (COG0540; Hte carbamoyltransferase, catalytic subunit): ING2E5A_RS08645 (WP_071137060.1, 305 aa)
- AllB, Dihydroorotase (COG0044; EC 3.5.2.3): ING2E5A_RS10080 (WP_071138313.1, 446 aa)
- PyrD, Dihydroorotate dehydrogenase (COG0167; EC 1.3.5.2): ING2E5A_RS00210 (WP_071135674.1, 338 aa), ING2E5A_RS03870 (WP_071136274.1, 325 aa), ING2E5A_RS08200 (WP_071136982.1, 303 aa), ING2E5A_RS12965 (WP_071137768.1, 326 aa)
- PyrE, Orotate phosphoribosyltransferase (COG0461; EC 2.4.2.10): ING2E5A_RS02375 (WP_071136031.1, 216 aa)
- PyrF, Orotidine-5'-phosphate decarboxylase (COG0284; EC 4.1.1.23): ING2E5A_RS08085 (WP_071136962.1, 274 aa)
- Adk, Adenylate kinase (COG0563; EC 2.7.4.3): ING2E5A_RS02315 (WP_071136021.1, 195 aa)
- PyrH, Uridylate kinase (COG0528; EC 2.7.4.22): ING2E5A_RS04430 (WP_071136365.1, 235 aa)
- Ndk, Nucleoside diphosphate kinase (COG0105; EC 2.7.4.6): ING2E5A_RS13430 (WP_071138375.1, 153 aa)
- PyrG, CTP synthase (UTP-ammonia lyase) (COG0504; EC 6.3.4.2): ING2E5A_RS11460 (WP_071137508.1, 534 aa)
Not found in this genome: PyrC (COG0418)
